# Mycolic acid biosynthesis - Myxococcus virescens
KEGG pathway mvh00074
Organism: Myxococcus virescens (Prokaryotes > Bacteria > Myxococcota > Myxococcus)
Projected from a reference pathway through KEGG orthologs, so not all of it need apply to this organism.
Only part of this genome's gene assignments is listed here.
Class: Metabolism > Lipid metabolism

Reactions
* Long-chain trans-2-enoyl-[acyl-carrier protein] => Long-chain acyl-[acyl-carrier protein]. Long-chain acyl-[acyl-carrier protein] + NAD+ <=> Long-chain trans-2-enoyl-[acyl-carrier protein] + NADH + H+ (R13261, EC 1.3.1.118). Catalysed by meromycolic acid enoyl-[acyl-carrier protein] reductase: fabI (ACN6A1_06725).
* Very-long-chain trans-2-enoyl-[acyl-carrier protein] => Very-long-chain acyl-[acyl-carrier protein]. Very-long-chain acyl-[acyl-carrier protein] + NAD+ <=> Very-long-chain trans-2-enoyl-[acyl-carrier protein] + NADH + H+ (R13265, EC 1.3.1.118). Catalysed by meromycolic acid enoyl-[acyl-carrier protein] reductase: fabI.
* Ultra-long-chain mono-unsaturated trans-2-enoyl-[acyl-carrier protein] => Ultra-long-chain mono-unsaturated acyl-[acyl-carrier protein]. Ultra-long-chain mono-unsaturated acyl-[acyl-carrier protein] + NAD+ <=> Ultra-long-chain mono-unsaturated trans-2-enoyl-[acyl-carrier protein] + NADH + H+ (R13269, EC 1.3.1.118). Catalysed by meromycolic acid enoyl-[acyl-carrier protein] reductase: fabI.
* Ultra-long-chain di-unsaturated trans-2-enoyl-[acyl-carrier protein] => Ultra-long-chain di-unsaturated acyl-[acyl-carrier protein]. Ultra-long-chain di-unsaturated acyl-[acyl-carrier protein] + NAD+ <=> Ultra-long-chain di-unsaturated trans-2-enoyl-[acyl-carrier protein] + NADH + H+ (R13273, EC 1.3.1.118). Catalysed by meromycolic acid enoyl-[acyl-carrier protein] reductase: fabI.
* Apo-[acyl-carrier protein] => Acyl-carrier protein. CoA + Apo-[acyl-carrier protein] <=> Adenosine 3',5'-bisphosphate + Acyl-carrier protein (R01625, EC 2.7.8.7). Catalysed by holo-[acyl-carrier protein] synthase: acpS (ACN6A1_14795).
